# Cagra.1310s0016 targets

Organism: Capsella grandiflora
Source: PlantRegMap
Method: promoter scan with the factor's binding motif, no further support

Genes with the motif in their promoter (459):
Cagra.0003s0004, Cagra.0004s0024, Cagra.0026s0022, Cagra.0043s0026, Cagra.0050s0053, Cagra.0050s0068, Cagra.0061s0001, Cagra.0068s0016, Cagra.0084s0022, Cagra.0084s0037, Cagra.0084s0053, Cagra.0090s0012, Cagra.0090s0013, Cagra.0094s0001, Cagra.0104s0012, Cagra.0133s0095, Cagra.0139s0005, Cagra.0147s0053, Cagra.0154s0001, Cagra.0154s0019, Cagra.0154s0021, Cagra.0157s0001, Cagra.0179s0016, Cagra.0202s0040, Cagra.0202s0064,
Cagra.0202s0066, Cagra.0216s0021, Cagra.0239s0012, Cagra.0239s0023, Cagra.0239s0052, Cagra.0248s0016, Cagra.0248s0034, Cagra.0248s0044, Cagra.0248s0052, Cagra.0248s0055, Cagra.0248s0056, Cagra.0248s0087, Cagra.0248s0135, Cagra.0301s0005, Cagra.0301s0065, Cagra.0301s0079, Cagra.0301s0102, Cagra.0334s0008, Cagra.0345s0006, Cagra.0363s0003, Cagra.0363s0004, Cagra.0389s0014, Cagra.0402s0067, Cagra.0407s0002, Cagra.0407s0006,
Cagra.0407s0007, Cagra.0448s0015, Cagra.0448s0030, Cagra.0448s0045, Cagra.0454s0006, Cagra.0456s0010, Cagra.0463s0008, Cagra.0483s0041, Cagra.0495s0077, Cagra.0542s0004, Cagra.0542s0019, Cagra.0568s0061, Cagra.0568s0113, Cagra.0568s0238, Cagra.0570s0028, Cagra.0570s0034, Cagra.0570s0040, Cagra.0578s0009, Cagra.0605s0054, Cagra.0605s0062, Cagra.0605s0063, Cagra.0609s0002, Cagra.0612s0026, Cagra.0612s0054, Cagra.0618s0005,
Cagra.0622s0003, Cagra.0629s0003, Cagra.0629s0025, Cagra.0631s0001, Cagra.0635s0003, Cagra.0645s0010, Cagra.0650s0010, Cagra.0664s0004, Cagra.0664s0016, Cagra.0664s0017, Cagra.0664s0040, Cagra.0664s0059, Cagra.0666s0036, Cagra.0684s0037, Cagra.0686s0020, Cagra.0686s0042, Cagra.0686s0058, Cagra.0690s0011, Cagra.0690s0012, Cagra.0690s0029, Cagra.0690s0052, Cagra.0691s0006, Cagra.0691s0007, Cagra.0701s0011, Cagra.0712s0003,
Cagra.0716s0009, Cagra.0716s0020, Cagra.0716s0077, Cagra.0751s0027, Cagra.0779s0015, Cagra.0792s0005, Cagra.0792s0006, Cagra.0799s0067, Cagra.0802s0013, Cagra.0821s0004, Cagra.0824s0043, Cagra.0834s0038, Cagra.0834s0039, Cagra.0834s0048, Cagra.0839s0001, Cagra.0844s0003, Cagra.0860s0004, Cagra.0860s0007, Cagra.0860s0011, Cagra.0888s0009, Cagra.0891s0012, Cagra.0894s0013, Cagra.0897s0030, Cagra.0906s0022, Cagra.0914s0003,
Cagra.0914s0004, Cagra.0917s0051, Cagra.0925s0034, Cagra.0926s0003, Cagra.0926s0058, Cagra.0926s0083, Cagra.0990s0001, Cagra.0993s0001, Cagra.0993s0018, Cagra.0993s0034, Cagra.0998s0007, Cagra.0998s0022, Cagra.0998s0027, Cagra.10066s0001, Cagra.1022s0001, Cagra.10290s0005, Cagra.10348s0006, Cagra.1036s0003, Cagra.1036s0022, Cagra.1036s0023, Cagra.1036s0054, Cagra.1036s0055, Cagra.10427s0006, Cagra.1062s0002, Cagra.10726s0004,
Cagra.1080s0001, Cagra.1080s0016, Cagra.10846s0001, Cagra.1085s0048, Cagra.1085s0064, Cagra.1085s0084, Cagra.11026s0002, Cagra.1110s0009, Cagra.1111s0021, Cagra.11216s0008, Cagra.11220s0006, Cagra.11315s0007, Cagra.1136s0012, Cagra.1136s0013, Cagra.1136s0015, Cagra.11446s0001, Cagra.11472s0001, Cagra.1148s0019, Cagra.1148s0021, Cagra.11502s0010, Cagra.1150s0008, Cagra.1157s0019, Cagra.1157s0020, Cagra.1189s0034, Cagra.1189s0058,
Cagra.12076s0002, Cagra.12117s0010, Cagra.1211s0005, Cagra.1216s0008, Cagra.1226s0092, Cagra.1232s0017, Cagra.1249s0005, Cagra.12798s0001, Cagra.12801s0001, Cagra.13025s0012, Cagra.13063s0001, Cagra.13170s0008, Cagra.13596s0007, Cagra.1365s0055, Cagra.1365s0079, Cagra.1365s0105, Cagra.1383s0002, Cagra.1398s0012, Cagra.14002s0008, Cagra.1401s0001, Cagra.1418s0008, Cagra.1443s0004, Cagra.1443s0011, Cagra.1443s0015, Cagra.15036s0031,
Cagra.15036s0054, Cagra.1508s0100, Cagra.1508s0101, Cagra.1508s0136, Cagra.1517s0023, Cagra.1535s0008, Cagra.15569s0001, Cagra.1562s0036, Cagra.1595s0015, Cagra.15990s0001, Cagra.16178s0002, Cagra.1629s0085, Cagra.1632s0019, Cagra.1636s0011, Cagra.1637s0012, Cagra.1642s0033, Cagra.1642s0079, Cagra.1655s0042, Cagra.1670s0010, Cagra.1670s0011, Cagra.1671s0026, Cagra.1671s0053, Cagra.1671s0106, Cagra.1671s0114, Cagra.1671s0131,
Cagra.1671s0190, Cagra.1671s0191, Cagra.1671s0200, Cagra.1671s0224, Cagra.1671s0225, Cagra.1671s0226, Cagra.1671s0263, Cagra.1671s0366, Cagra.1674s0003, Cagra.16763s0003, Cagra.1696s0020, Cagra.1696s0052, Cagra.1704s0001, Cagra.1704s0002, Cagra.1707s0011, Cagra.1742s0009, Cagra.17591s0001, Cagra.17706s0001, Cagra.1772s0016, Cagra.1787s0006, Cagra.1873s0012, Cagra.1884s0004, Cagra.1884s0010, Cagra.19043s0001, Cagra.19062s0003,
Cagra.1912s0007, Cagra.1917s0020, Cagra.1934s0003, Cagra.1945s0007, Cagra.1952s0002, Cagra.1952s0022, Cagra.1960s0002, Cagra.1968s0009, Cagra.1968s0031, Cagra.1981s0022, Cagra.1981s0026, Cagra.2007s0012, Cagra.20132s0007, Cagra.2026s0014, Cagra.20712s0001, Cagra.20893s0002, Cagra.2097s0024, Cagra.2098s0038, Cagra.2104s0018, Cagra.2117s0045, Cagra.2129s0006, Cagra.21329s0001, Cagra.21346s0001, Cagra.2175s0027, Cagra.2179s0011,
Cagra.2179s0051, Cagra.2192s0013, Cagra.2204s0003, Cagra.2230s0005, Cagra.2235s0028, Cagra.2235s0029, Cagra.2238s0011, Cagra.2240s0027, Cagra.22543s0001, Cagra.22666s0002, Cagra.2281s0005, Cagra.2310s0020, Cagra.2337s0007, Cagra.2356s0001, Cagra.23609s0001, Cagra.2374s0010, Cagra.2374s0041, Cagra.2374s0042, Cagra.2381s0009, Cagra.2381s0010, Cagra.2440s0001, Cagra.2460s0018, Cagra.2471s0007, Cagra.24786s0001, Cagra.2515s0045,
Cagra.2520s0001, Cagra.25240s0001, Cagra.2552s0007, Cagra.2613s0001, Cagra.2622s0046, Cagra.26283s0004, Cagra.2636s0003, Cagra.26706s0001, Cagra.27435s0001, Cagra.27443s0001, Cagra.27644s0001, Cagra.27717s0001, Cagra.2793s0002, Cagra.2826s0006, Cagra.2826s0007, Cagra.2848s0008, Cagra.2848s0057, Cagra.2897s0010, Cagra.29035s0001, Cagra.2925s0025, Cagra.2935s0002, Cagra.3005s0003, Cagra.30140s0001, Cagra.3126s0002, Cagra.3126s0018,
Cagra.3132s0017, Cagra.3132s0028, Cagra.3134s0016, Cagra.3136s0001, Cagra.3138s0005, Cagra.3138s0006, Cagra.3138s0009, Cagra.3145s0005, Cagra.3145s0008, Cagra.3166s0037, Cagra.3181s0013, Cagra.3217s0004, Cagra.3264s0003, Cagra.3285s0016, Cagra.3325s0007, Cagra.3325s0010, Cagra.3346s0003, Cagra.3346s0026, Cagra.3356s0007, Cagra.3356s0020, Cagra.3356s0070, Cagra.3356s0092, Cagra.3373s0026, Cagra.3402s0002, Cagra.3432s0002,
Cagra.3517s0005, Cagra.3517s0008, Cagra.3519s0020, Cagra.3527s0011, Cagra.3528s0011, Cagra.3628s0002, Cagra.3641s0021, Cagra.3704s0004, Cagra.3706s0059, Cagra.3782s0030, Cagra.3823s0009, Cagra.3834s0014, Cagra.3910s0003, Cagra.3954s0017, Cagra.4003s0016, Cagra.4006s0006, Cagra.4031s0050, Cagra.4084s0002, Cagra.4091s0021, Cagra.4091s0027, Cagra.4138s0008, Cagra.4268s0002, Cagra.4268s0010, Cagra.4273s0004, Cagra.4290s0012,
Cagra.4318s0001, Cagra.4395s0023, Cagra.4395s0066, Cagra.4395s0099, Cagra.4395s0158, Cagra.4408s0003, Cagra.4440s0004, Cagra.4444s0001, Cagra.4546s0001, Cagra.4553s0028, Cagra.4586s0006, Cagra.4627s0002, Cagra.4634s0001, Cagra.4701s0010, Cagra.4701s0011, Cagra.4714s0005, Cagra.4936s0001, Cagra.4960s0002, Cagra.4960s0004, Cagra.5058s0004, Cagra.5070s0002, Cagra.5172s0001, Cagra.5172s0004, Cagra.5249s0003, Cagra.5249s0004,
Cagra.5323s0003, Cagra.5414s0005, Cagra.5414s0030, Cagra.5478s0006, Cagra.5557s0006, Cagra.5647s0055, Cagra.5650s0011, Cagra.5742s0020, Cagra.5770s0006, Cagra.5866s0002, Cagra.5868s0001, Cagra.5905s0002, Cagra.5950s0004, Cagra.6133s0004, Cagra.6133s0005, Cagra.6133s0009, Cagra.6133s0011, Cagra.6152s0006, Cagra.6152s0007, Cagra.6160s0017, Cagra.6160s0018, Cagra.6186s0001, Cagra.6207s0003, Cagra.6254s0029, Cagra.6254s0047,
Cagra.6273s0008, Cagra.6296s0003, Cagra.6304s0001, Cagra.6304s0002, Cagra.6321s0005, Cagra.6622s0009, Cagra.6745s0007, Cagra.6767s0002, Cagra.6777s0007, Cagra.6942s0048, Cagra.7053s0002, Cagra.7053s0007, Cagra.7053s0022, Cagra.7055s0003, Cagra.7127s0003, Cagra.7309s0001, Cagra.7352s0013, Cagra.7458s0002, Cagra.7865s0010, Cagra.8004s0001, Cagra.8024s0004, Cagra.8372s0006, Cagra.8372s0008, Cagra.8372s0016, Cagra.8472s0005,
Cagra.8586s0005, Cagra.8707s0003, Cagra.8940s0001, Cagra.9553s0009, Cagra.9568s0009, Cagra.9701s0003, Cagra.9781s0002, Cagra.9785s0006, Cagra.9801s0015
